Organism: Daphnia sinensis. Proteins placed by automatic annotation (unreviewed entries).

Sub-pathway: D-glyceraldehyde 3-phosphate and acetaldehyde from 2-deoxy-alpha-D-ribose 1-phosphate
Step 2 of 2: deoxyribose-phosphate aldolase (EC 4.1.2.4). Genes: EOG090X08W6 (A0A4Y7N7F8)
  2-deoxy-D-ribose 5-phosphate = D-glyceraldehyde 3-phosphate + acetaldehyde [RHEA:12821]

Pathway: 2-deoxy-D-ribose 1-phosphate degradation (carbohydrate degradation) in Daphnia sinensis.
